# Coenzyme metabolism > chlorophyll metabolism > chlorophyll biosynthesis

Organism: Anthoceros agrestis
Source: MapMan bin assignment (PLAZA 5.0)

Coenzyme metabolism > chlorophyll metabolism > chlorophyll biosynthesis > magnesium-chelatase complex (3):
AagrBONN_evm.TU.Sc2ySwM_228.1203 AagrBONN_evm.TU.Sc2ySwM_228.5135 AagrBONN_evm.TU.Sc2ySwM_368.2268

Coenzyme metabolism > chlorophyll metabolism > chlorophyll biosynthesis > Mg-protoporphyrin IX O-methyltransferase (CHLM) (1):
- AagrBONN_evm.TU.Sc2ySwM_368.2875

Coenzyme metabolism > chlorophyll metabolism > chlorophyll biosynthesis > Mg-protoporphyrin IX monomethylester cyclase complex (2):
- AagrBONN_evm.TU.Sc2ySwM_228.50
- AagrBONN_evm.TU.Sc2ySwM_117.3281

Coenzyme metabolism > chlorophyll metabolism > chlorophyll biosynthesis > protochlorophyllide oxidoreductase (POR) activities (3):
AagrBONN_evm.TU.Sc2ySwM_344.2749, AagrBONN_evm.TU.Sc2ySwM_344.2828, AagrBONN_evm.TU.Sc2ySwM_344.935

Coenzyme metabolism > chlorophyll metabolism > chlorophyll biosynthesis > chlorophyll synthase (CHLG) (1):
- AagrBONN_evm.TU.Sc2ySwM_228.1146

Coenzyme metabolism > chlorophyll metabolism > chlorophyll biosynthesis > chlorophyllide a oxygenase (CAO) (1):
- AagrBONN_evm.TU.Sc2ySwM_117.505

Coenzyme metabolism > chlorophyll metabolism > chlorophyll biosynthesis > divinyl chlorophyllide-a 8-vinyl-reductase (DVR) (1):
AagrBONN_evm.TU.Sc2ySwM_369.460

Coenzyme metabolism > chlorophyll metabolism > chlorophyll biosynthesis > de novo phytyl-diphosphate biosynthesis (1):
- AagrBONN_evm.TU.Sc2ySwM_117.2675

Identifier: 7.13.1
Parent bin: Coenzyme metabolism > chlorophyll metabolism
Child terms with annotated genes: Coenzyme metabolism > chlorophyll metabolism > chlorophyll biosynthesis > magnesium-chelatase complex (3); Coenzyme metabolism > chlorophyll metabolism > chlorophyll biosynthesis > Mg-protoporphyrin IX O-methyltransferase (CHLM) (1); Coenzyme metabolism > chlorophyll metabolism > chlorophyll biosynthesis > Mg-protoporphyrin IX monomethylester cyclase complex (2); Coenzyme metabolism > chlorophyll metabolism > chlorophyll biosynthesis > protochlorophyllide oxidoreductase (POR) activities (3); Coenzyme metabolism > chlorophyll metabolism > chlorophyll biosynthesis > chlorophyll synthase (CHLG) (1); Coenzyme metabolism > chlorophyll metabolism > chlorophyll biosynthesis > chlorophyllide a oxygenase (CAO) (1); Coenzyme metabolism > chlorophyll metabolism > chlorophyll biosynthesis > divinyl chlorophyllide-a 8-vinyl-reductase (DVR) (1); Coenzyme metabolism > chlorophyll metabolism > chlorophyll biosynthesis > de novo phytyl-diphosphate biosynthesis (1)
